One subsystem of Gut microbiome atlas model msp_1108, a genome-scale metabolic model of unclassified Bacteroidales (metagenomic species pangenome msp_1108): 14 reactions.
The model file names no subsystems; reactions are grouped by the subsystem or pathway that their identifiers have in BiGG, VMH, KEGG or MetaCyc, so a group may be only a fragment of its pathway.

reaction | equation | compartment | EC | gene rule | PMID
L-2-Aminoadipate:2-oxoglutarate aminotransferase | 2-Oxoglutarate + L-2-Aminoadipate ⇌ L-Glutamate + 2-Oxoadipate | cytosol | 2.6.1.39 | - | -
Acetyl-L,L-diaminopimelate aminotransferase | 2-Oxoglutarate + N-acetyl-LL-2,6-diaminopimelate ⇌ L-Glutamate + L-2-Acetamido-6-oxopimelate | cytosol | 2.6.1.- | - | -
N-Succinyl-L-2,6-diaminoheptanedioate:2-ocoglytarate | 2-Oxoglutarate + N-Succinyl-L-2,6-diaminopimelate ⇌ L-Glutamate + N-Succinyl-L-2-amino-6-oxopimelate | cytosol | 2.6.1.17 | - | -
Succinyl-CoA:2,3,4,5-tetrahydropyridine-2,6-dicarboxylate | CoA + N-Succinyl-L-2-amino-6-oxopimelate → H2O + Succinyl-CoA + tetrahydrodipicolinate | cytosol | 2.3.1.117 | - | -
2,3,4,5-Tetrahydrodipicolinate:NAD+ oxidoreductase | NAD + tetrahydrodipicolinate ⇌ NADH + H+ + Dihydrodipicolinate | cytosol | 1.3.1.26 | - | -
2,3,4,5-Tetrahydrodipicolinate:NADP+ oxidoreductase | NADP + tetrahydrodipicolinate ⇌ NADPH + H+ + Dihydrodipicolinate | cytosol | 1.3.1.26 | - | -
Acetyl-CoA:L-2,3,4,5-tetrahydrodipicolinate N2-acetyltransferase | H2O + Acetyl-CoA + tetrahydrodipicolinate ⇌ CoA + L-2-Acetamido-6-oxopimelate | cytosol | 2.3.1.89 | - | -
N6-Acetyl-LL-2,6-diaminoheptanedioate amidohydrolase | H2O + N-acetyl-LL-2,6-diaminopimelate → Acetate + LL-2,6-Diaminopimelate | cytosol | 3.5.1.47 | - | -
LL-2,6-Diaminoheptanedioate 2-epimerase | LL-2,6-Diaminopimelate ⇌ meso-2,6-Diaminopimelate | cytosol | 5.1.1.7 | - | -
meso-2,6-Diaminoheptanedioate carboxy-lyase | H+ + meso-2,6-Diaminopimelate → CO2 + L-Lysine | cytosol | 4.1.1.20 | - | -
meso-2,6-diaminoheptanedioate:NADP+ oxidoreductase (deaminating) | H2O + NADP + meso-2,6-Diaminopimelate ⇌ NADPH + NH3 + H+ + L-2-Amino-6-oxopimelate | cytosol | 1.4.1.16 | - | -
UDP-N-acetylmuramoyl-L-alanyl-D-glutamate:meso-2,6- | ATP + meso-2,6-Diaminopimelate + UDP-N-acetylmuramoyl-L-alanyl-D-glutamate → ADP + Phosphate + H+ + UDP-N-acetylmuramoyl-L-alanyl-D-gamma-glutamyl-meso-2-6-diaminopimelate | cytosol | 6.3.2.13 | - | -
UDP-N-acetylmuramoyl-L-alanyl-D-glutamyl-meso-2,6- | ATP + Ala-Ala + UDP-N-acetylmuramoyl-L-alanyl-D-gamma-glutamyl-meso-2-6-diaminopimelate → ADP + Phosphate + H+ + UDP-N-acetylmuramoyl-L-alanyl-D-glutamyl-6-carboxy-L-lysyl-D-alanyl- D-alanine | cytosol | 6.3.2.10, 6.3.2.15 | - | -
LL-2,6-diaminoheptanedioate:2-oxoglutarate aminotransferase | 2-Oxoglutarate + LL-2,6-Diaminopimelate → H2O + L-Glutamate + H+ + tetrahydrodipicolinate | cytosol | 2.6.1.83 | - | -

Subsystem: Lysine biosynthesis